A KEGG organism pathway
Organism: Fervidobacterium riparium (Prokaryotes > Bacteria > Thermotogota > Fervidobacterium)
Genes are placed on KEGG's reference pathway by orthology. The organism may not use every step.

[Reaction sequence 1 (genes listed for only part of it)]
1. D-Glucose 1-phosphate => UDP-glucose. Reaction R00289. No gene is listed for this step.
2. UDP-glucose => Amylose. Reaction R00292. No gene is listed for this step.
3. From the substrate of step 1: D-Glucose 1-phosphate => ADP-glucose. ATP + D-Glucose 1-phosphate <=> Diphosphate + ADP-glucose (R00948, EC 2.7.7.27). Catalysed by glucose-1-phosphate adenylyltransferase: IB67_10385, IB67_10390.
4. ADP-glucose => Amylose. ADP-glucose + Amylose <=> ADP + Amylose (R02421, EC 2.4.1.21). Catalysed by starch synthase: IB67_04060.
5. Amylose <=> Starch (R02110, EC 2.4.1.18). Catalysed by 1,4-alpha-glucan branching enzyme: IB67_08365.

[Reaction sequence 2]
1. Starch => D-Glucose 1-phosphate. Starch + Orthophosphate <=> Amylose + D-Glucose 1-phosphate (R02111, EC 2.4.1.1). Catalysed by glycogen phosphorylase: IB67_01095; pullulanase: IB67_01170.
2. D-Glucose 1-phosphate <=> D-Glucose 6-phosphate (R08639, EC 5.4.2.2). Catalysed by phosphoglucomutase: IB67_07930.

[Further reactions]
* Starch => Maltodextrin. Starch + n H2O <=> (n+1) Maltodextrin (R11261, EC 3.2.1.68). Catalysed by isoamylase: IB67_04540.
* D-Glucose => D-Glucose 6-phosphate. ATP + D-Glucose <=> ADP + D-Glucose 6-phosphate (R00299, EC 2.7.1.2). Catalysed by glucokinase: IB67_06475.
* D-Glucose + ADP-glucose => alpha,alpha-Trehalose. ADP-glucose + D-Glucose <=> alpha,alpha-Trehalose + ADP (R08946, EC 2.4.1.245). Catalysed by trehalose synthase: IB67_01855.
* D-Glucose + UDP-glucose => alpha,alpha-Trehalose. UDP-glucose + D-Glucose <=> alpha,alpha-Trehalose + UDP (R11306, EC 2.4.1.245). Catalysed by trehalose synthase: IB67_01855.
* beta-D-Glucose 1-phosphate <=> D-Glucose 6-phosphate (R11310, EC 5.4.2.6). Catalysed by beta-phosphoglucomutase: IB67_03610.
* D-Glucose 6-phosphate <=> D-Fructose 6-phosphate (R00771, EC 5.3.1.9). Catalysed by glucose-6-phosphate isomerase: IB67_09980.
* Cellobiose => D-Glucose. Cellobiose + H2O <=> 2 D-Glucose (R00306, EC 3.2.1.21). Catalysed by beta-glucosidase: IB67_01800, IB67_04180, IB67_08395; beta-glucosidase: IB67_10525.
* Cellulose => Cellodextrin. Cellulose + H2O <=> Cellulose + Cellodextrin (R11307, EC 3.2.1.4). Catalysed by endoglucanase: IB67_00925.
* Cellodextrin => Cellobiose + D-Glucose. Cellodextrin + (n-2) H2O <=> (n-2) D-Glucose + Cellobiose (R02887, EC 3.2.1.21). Catalysed by beta-glucosidase: IB67_01800, IB67_04180, IB67_08395; beta-glucosidase: IB67_10525.
* Cellodextrin <=> Cellobiose (R11308, EC 3.2.1.4). Catalysed by endoglucanase: IB67_00925.
* Starch <=> Dextrin + Maltose (R02112, EC 3.2.1.1, 3.2.1.133). Catalysed by alpha-amylase: IB67_07120, IB67_00785; cyclomaltodextrinase / maltogenic alpha-amylase / neopullulanase: IB67_06710.
* Cyclomaltodextrin => Maltodextrin. Cyclomaltodextrin + H2O <=> Maltodextrin (R03122, EC 3.2.1.54). Catalysed by cyclomaltodextrinase / maltogenic alpha-amylase / neopullulanase: IB67_06710.
* Maltodextrin => Maltose. Maltodextrin + H2O <=> Maltose (R11262, EC 3.2.1.1, 3.2.1.133). Catalysed by alpha-amylase: IB67_07120, IB67_00785; cyclomaltodextrinase / maltogenic alpha-amylase / neopullulanase: IB67_06710.
* UDP-glucose => Sucrose 6'-phosphate. UDP-glucose + D-Fructose 6-phosphate <=> UDP + Sucrose 6'-phosphate (R00766, EC 2.4.1.14). Catalysed by sucrose-phosphate synthase: IB67_01880.
* beta-D-Glucoside => D-Glucose. beta-D-Glucoside + H2O <=> D-Glucose + ROH (R03527, EC 3.2.1.21). Catalysed by beta-glucosidase: IB67_01800, IB67_04180, IB67_08395; beta-glucosidase: IB67_10525.

[Compounds on the reference map, across all species]
UDP-glucose; D-Glucose; D-Fructose 6-phosphate; Sucrose; D-Glucose 6-phosphate; D-Fructose; D-Glucose 1-phosphate; Cellobiose; Maltose; Isomaltose; Starch; Dextran; GDP-glucose; ADP-glucose; CDP-glucose; beta-D-Glucose 1-phosphate; alpha,alpha'-Trehalose 6-phosphate; Amylose; Dextrin; Cellulose; beta-D-Glucoside; 1,3-beta-D-Glucan; Cyclomaltodextrin; alpha,alpha-Trehalose; alpha-D-Glucose 1,6-bisphosphate; Levanbiose; Cellodextrin; Maltodextrin; Sucrose 6'-phosphate; Maltose 6'-phosphate; (2,1-beta-D-Fructosyl)n; 6-Phospho-beta-D-glucosyl-(1,4)-D-glucose; 3-Ketosucrose; Levan; 1-alpha-D-[(1->4)-alpha-D-Glucosyl](n-1)-alpha-D-glucopyranoside; Sucrose 6-phosphate; alpha-Maltose 1-phosphate

The pathway described above: Starch and sucrose metabolism - Fervidobacterium riparium
KEGG pathway frr00500
Class: Metabolism > Carbohydrate metabolism

[Modules complete in this genome]
* Glycogen biosynthesis, glucose-1P => glycogen/starch (M00854)

[Related pathways]
* Glycolysis / Gluconeogenesis; Amino sugar and nucleotide sugar metabolism
